folate transformations II

Organism: Salvia miltiorrhiza Bunge
Source: RedsageCyc enzyme list, placed on PMN pathways by enzyme name (computationally predicted pathway/genome database)

Identifier: PWY-3841
Pathway class: Folate Transformations
Evidence in the reference record: computational

Summary (from the reference record of this pathway):
General information: The formation of the formyl and methyl derivatives of tetrahydrofolate (vitamin B9) (tetrahydrofolate biosynthesis II) directly involved in or representing sidesteps of the biosynthesis of this vital cofactors [PMID 9190084] [PMID 10785666] is displayed in this pathway. Folates are involved in a wide range of key metabolic functions in plants [PMID 11960743] [PMID 12644692] mediating fluxes through C1-pathways with a high demand for methylated compounds such as secondary metabolites [PMID 11337394]. Plants prefer the polyglutamylated forms of folates (compare folate polyglutamylation, folate polyglutamylation II) since the turnover rate of those compounds is markedly increased [PMID 9190084] and meets the high demands for folates as observed in plants [PMID 11960743]. In addition the conjugated forms of folate facilitate the retention of the vitamin within the cell and its subcellular compartments [PMID 1916088]. The plant enzymes involved in this pathway, although essentially catalyzing the same steps, have been found to differ in many regards from their bacterial counterparts [PMID 9190084] [PMID 14745019] [PMID 15500462]. Special information: Folates are tripartite molecules and are made up of pterin, p-aminobenzoate (pPABA) and glutamate moieties. The one-carbon units are either attached to the N-5 of the pterin moietie, to the N-10 of the pPAPA moiety or are brigded in between those two (e.g. 5,10-methenyl or methylene-THF). The different forms of folates are jointly connected and easily convertible into each other through a tight network of reactions (folate transformations I). Most of the enzymes have been identified in plants but some of them such as the formyltetrahydrofolate deformylase, presumably involved in the mutual conversion of tetrahydrofolate and its 10-formyl derivative remain to be demonstrated. Among the many folates (6S)-5-formyl-tetrahydrofolate mono-L-glutamate is the most enigmatic compound involved in the folate biosynthesis. (6S)-5-formyl-tetrahydrofolate mono-L-glutamate is the only folate derivative that does not serve as a cofactor in the C1-metabolism, but it is the most frequent and stable form of folates found in plants [PMID 8480361]. Moreover, (6S)-5-formyl-tetrahydrofolate mono-L-glutamate is known to inhibit most of the folate dependent enzymes at physiological concentrations. The biological role of this compound is still poorly understood but it has been discussed as factor involved in the regulation of essential biosynthetic steps such as the formation of serine during photorespiration [PMID 15888445] [PMID 12207015]. The complete set of folate enzymes is only present in mitochondria. However, the recent discovery that folylpolyglutamate synthases are present in cytosol, mitochondria and plastids with each of them encoded by a different gene in Arabidopsis thaliana [PMID 11752472] points to the fact that at least parts of the pathway can be carried out independently in those compartments. Interestingly, the enzyme hydrolyzing the polyglutamylated folates (γ-glutamyl hydrolase) has been found to be an extracellular enzyme in plants [PMID 8912628]. Consequently, the transport and exact conversion of folates and their derivatives within the different cell compartments and their regulation pattern remains to be clarified before successfully attempting the endeavor to genetically engineer this pathway.

Steps:
1. L-serine + a tetrahydrofolate <=> glycine + a 5,10-methylenetetrahydrofolate + H2O (EC 2.1.2.1; GLYOHMETRANS-RXN)
   enzyme: 5,10-methylenetetrahydrofolate:glycine hydroxymethyltransferase, encoded by SMIL_00027232, SMIL_00015725, SMIL_00015751, SMIL_00001848, SMIL_00028356, SMIL_00003971, SMIL_00028784, SMIL_00015348, SMIL_00012373
   follows step 3, 6
2. a 5,10-methylenetetrahydrofolate + dUMP => dTMP + a 7,8-dihydrofolate (EC 2.1.1.45; THYMIDYLATESYN-RXN)
   enzyme: thymidylate synthase, encoded by SMIL_00002110
   follows step 4
3. a 7,8-dihydrofolate + NADPH + H+ => a tetrahydrofolate + NADP+ (EC 1.5.1.3; DIHYDROFOLATEREDUCT-RXN)
   enzyme: dihydrofolate reductase, encoded by SMIL_00002110, SMIL_00007758, SMIL_00007759, SMIL_00029773, SMIL_00013099
4. glycine + a tetrahydrofolate + NAD+ => a 5,10-methylenetetrahydrofolate + ammonium + CO2 + NADH (EC 1.4.1.27; GCVMULTI-RXN)
   enzyme: gcv system, encoded by SMIL_00022196, SMIL_00023899
   follows step 6
5. a 5,10-methylenetetrahydrofolate + H+ + NADH => a 5-methyltetrahydrofolate + NAD+ (EC 1.5.1.20; 1.5.1.20-RXN)
   enzyme: 5,10-methylenetetrahydrofolate reductase, encoded by SMIL_00000041, SMIL_00010209
   follows step 1
6. L-homocysteine + a 5-methyltetrahydrofolate => L-methionine + a tetrahydrofolate (EC 2.1.1.13; HOMOCYSMETB12-RXN)
   no enzyme is linked to this step in the database
7. a tetrahydrofolate + ATP + formate <=> an N10-formyltetrahydrofolate + ADP + phosphate (EC 6.3.4.3; FORMATETHFLIG-RXN)
   enzyme: formate:tetrahydropteroylpolyglutamate ligase, encoded by SMIL_00010856
8. a 5,10-methylenetetrahydrofolate + NADP+ <=> a 5,10-methenyltetrahydrofolate + NADPH (EC 1.5.1.5; METHYLENETHFDEHYDROG-NADP-RXN)
   enzyme: methylenetetrahydrofolate dehydrogenase, encoded by SMIL_00015467, SMIL_00025627, SMIL_00022582
   follows step 1, 4
9. a (6S)-5-formyltetrahydrofolate + ATP => a 5,10-methenyltetrahydrofolate + ADP + phosphate (EC 6.3.3.2; 5-FORMYL-THF-CYCLO-LIGASE-RXN)
   enzyme: 5-formyltetrahydrofolate cyclo-ligase, encoded by SMIL_00009009, SMIL_00018775, SMIL_00012323, SMIL_00018004, SMIL_00018005, SMIL_00005764
   follows step 10
10. a 5,10-methenyltetrahydrofolate + H2O => a (6S)-5-formyltetrahydrofolate + H+ (RXN-6321)
   no enzyme is linked to this step in the database
   follows step 8
11. a 5,10-methenyltetrahydrofolate + H2O <=> an N10-formyltetrahydrofolate + H+ (EC 3.5.4.9; METHENYLTHFCYCLOHYDRO-RXN)
   enzyme: methenyltetrahydrofolate cyclohydrolase, encoded by SMIL_00015467, SMIL_00025627, SMIL_00022582
   follows step 9, 8

Genes (28): SMIL_00027232, SMIL_00015725, SMIL_00015751, SMIL_00001848, SMIL_00028356, SMIL_00003971, SMIL_00028784, SMIL_00015348, SMIL_00012373, SMIL_00002110, SMIL_00007758, SMIL_00007759, SMIL_00029773, SMIL_00013099, SMIL_00022196, SMIL_00023899, SMIL_00000041, SMIL_00010209, SMIL_00010856, SMIL_00015467, SMIL_00025627, SMIL_00022582, SMIL_00009009, SMIL_00018775, SMIL_00012323, SMIL_00018004, SMIL_00018005, SMIL_00005764
